Pathway: Fatty acid biosynthesis - Dyella sp. GSA-30
KEGG pathway dyg00061
Organism: Dyella sp. GSA-30 (Prokaryotes > Bacteria > other Gammaproteobacteria > Dyella)
Genes are placed on KEGG's reference pathway by orthology. The organism may not use every step.
Class: Metabolism > Lipid metabolism

Fatty acid biosynthesis, elongation (module M00083, complete in this genome):
(1) Acetyl-[acyl-carrier protein] + Malonyl-[acyl-carrier protein] => Acetoacetyl-[acp]. Acetyl-[acyl-carrier protein] + Malonyl-[acyl-carrier protein] <=> Acetoacetyl-[acp] + CO2 + Acyl-carrier protein (R04355, EC 2.3.1.179, 2.3.1.41). Catalysed by 3-oxoacyl-[acyl-carrier-protein] synthase I: fabF_1 (DYGSA30_03340), fabB (DYGSA30_39320), DYGSA30_39410; 3-oxoacyl-[acyl-carrier-protein] synthase II: fabF_2 (DYGSA30_27070), fabF_3 (DYGSA30_39310).
(2) Acetoacetyl-[acp] <=> (3R)-3-Hydroxybutanoyl-[acyl-carrier protein]. (3R)-3-Hydroxybutanoyl-[acyl-carrier protein] + NADP+ <=> Acetoacetyl-[acp] + NADPH + H+ (R04533, EC 1.1.1.100). Catalysed by 3-oxoacyl-[acyl-carrier protein] reductase: DYGSA30_06420, DYGSA30_09590, DYGSA30_20940, fabG (DYGSA30_27050), DYGSA30_39430, DYGSA30_39750.
(3) (3R)-3-Hydroxybutanoyl-[acyl-carrier protein] <=> But-2-enoyl-[acyl-carrier protein]. (3R)-3-Hydroxybutanoyl-[acyl-carrier protein] <=> But-2-enoyl-[acyl-carrier protein] + H2O (R04428, EC 4.2.1.59). Catalysed by 3-hydroxyacyl-[acyl-carrier-protein] dehydratase: fabZ (DYGSA30_41460).
(4) But-2-enoyl-[acyl-carrier protein] <=> Butyryl-[acp]. Butyryl-[acp] + NAD+ <=> But-2-enoyl-[acyl-carrier protein] + NADH + H+ (R04429, EC 1.3.1.9). Catalysed by enoyl-[acyl-carrier protein] reductase I: DYGSA30_37870; enoyl-[acyl-carrier protein] reductase / trans-2-enoyl-CoA reductase (NAD+): fabV (DYGSA30_13950). Alternatively: Butyryl-[acp] + NADP+ <=> But-2-enoyl-[acyl-carrier protein] + NADPH + H+ (R04430, EC 1.3.1.10). Catalysed by enoyl-[acyl-carrier protein] reductase I: DYGSA30_37870.
(5) Butyryl-[acp] + Malonyl-[acyl-carrier protein] => 3-Oxohexanoyl-[acp]. Butyryl-[acp] + Malonyl-[acyl-carrier protein] <=> 3-Oxohexanoyl-[acp] + CO2 + Acyl-carrier protein (R04952, EC 2.3.1.179, 2.3.1.41). Catalysed by 3-oxoacyl-[acyl-carrier-protein] synthase I: fabF_1, fabB, DYGSA30_39410; 3-oxoacyl-[acyl-carrier-protein] synthase II: fabF_2, fabF_3.
(6) 3-Oxohexanoyl-[acp] <=> (3R)-3-Hydroxyhexanoyl-[acyl-carrier protein]. (3R)-3-Hydroxyhexanoyl-[acyl-carrier protein] + NADP+ <=> 3-Oxohexanoyl-[acp] + NADPH + H+ (R04953, EC 1.1.1.100). Catalysed by 3-oxoacyl-[acyl-carrier protein] reductase: DYGSA30_06420, DYGSA30_09590, DYGSA30_20940, fabG, DYGSA30_39430, DYGSA30_39750.
(7) (3R)-3-Hydroxyhexanoyl-[acyl-carrier protein] <=> trans-Hex-2-enoyl-[acp]. (3R)-3-Hydroxyhexanoyl-[acyl-carrier protein] <=> trans-Hex-2-enoyl-[acp] + H2O (R04954, EC 4.2.1.59). Catalysed by 3-hydroxyacyl-[acyl-carrier-protein] dehydratase: fabZ.
(8) trans-Hex-2-enoyl-[acp] <=> Hexanoyl-[acp]. Hexanoyl-[acp] + NAD+ <=> trans-Hex-2-enoyl-[acp] + NADH + H+ (R04955, EC 1.3.1.9). Catalysed by enoyl-[acyl-carrier protein] reductase I: DYGSA30_37870; enoyl-[acyl-carrier protein] reductase / trans-2-enoyl-CoA reductase (NAD+): fabV. Alternatively: Hexanoyl-[acp] + NADP+ <=> trans-Hex-2-enoyl-[acp] + NADPH + H+ (R04956, EC 1.3.1.10). Catalysed by enoyl-[acyl-carrier protein] reductase I: DYGSA30_37870.
(9) Hexanoyl-[acp] + Malonyl-[acyl-carrier protein] => 3-Oxooctanoyl-[acp]. Hexanoyl-[acp] + Malonyl-[acyl-carrier protein] <=> 3-Oxooctanoyl-[acp] + CO2 + Acyl-carrier protein (R04957, EC 2.3.1.179, 2.3.1.41). Catalysed by 3-oxoacyl-[acyl-carrier-protein] synthase I: fabF_1, fabB, DYGSA30_39410; 3-oxoacyl-[acyl-carrier-protein] synthase II: fabF_2, fabF_3.
(10) 3-Oxooctanoyl-[acp] <=> (3R)-3-Hydroxyoctanoyl-[acyl-carrier protein]. (3R)-3-Hydroxyoctanoyl-[acyl-carrier protein] + NADP+ <=> 3-Oxooctanoyl-[acp] + NADPH + H+ (R04536, EC 1.1.1.100). Catalysed by 3-oxoacyl-[acyl-carrier protein] reductase: DYGSA30_06420, DYGSA30_09590, DYGSA30_20940, fabG, DYGSA30_39430, DYGSA30_39750.
(11) (3R)-3-Hydroxyoctanoyl-[acyl-carrier protein] <=> trans-Oct-2-enoyl-[acp]. (3R)-3-Hydroxyoctanoyl-[acyl-carrier protein] <=> trans-Oct-2-enoyl-[acp] + H2O (R04537, EC 4.2.1.59). Catalysed by 3-hydroxyacyl-[acyl-carrier-protein] dehydratase: fabZ.
(12) trans-Oct-2-enoyl-[acp] <=> Octanoyl-[acp]. Octanoyl-[acp] + NAD+ <=> trans-Oct-2-enoyl-[acp] + NADH + H+ (R04958, EC 1.3.1.9). Catalysed by enoyl-[acyl-carrier protein] reductase I: DYGSA30_37870; enoyl-[acyl-carrier protein] reductase / trans-2-enoyl-CoA reductase (NAD+): fabV. Alternatively: Octanoyl-[acp] + NADP+ <=> trans-Oct-2-enoyl-[acp] + NADPH + H+ (R04959, EC 1.3.1.10). Catalysed by enoyl-[acyl-carrier protein] reductase I: DYGSA30_37870.
(13) Octanoyl-[acp] + Malonyl-[acyl-carrier protein] => 3-Oxodecanoyl-[acp]. Octanoyl-[acp] + Malonyl-[acyl-carrier protein] <=> 3-Oxodecanoyl-[acp] + CO2 + Acyl-carrier protein (R04960, EC 2.3.1.179, 2.3.1.41). Catalysed by 3-oxoacyl-[acyl-carrier-protein] synthase I: fabF_1, fabB, DYGSA30_39410; 3-oxoacyl-[acyl-carrier-protein] synthase II: fabF_2, fabF_3.
(14) 3-Oxodecanoyl-[acp] <=> (3R)-3-Hydroxydecanoyl-[acyl-carrier protein]. (3R)-3-Hydroxydecanoyl-[acyl-carrier protein] + NADP+ <=> 3-Oxodecanoyl-[acp] + NADPH (R04534, EC 1.1.1.100). Catalysed by 3-oxoacyl-[acyl-carrier protein] reductase: DYGSA30_06420, DYGSA30_09590, DYGSA30_20940, fabG, DYGSA30_39430, DYGSA30_39750.
(15) (3R)-3-Hydroxydecanoyl-[acyl-carrier protein] <=> trans-Dec-2-enoyl-[acp]. (3R)-3-Hydroxydecanoyl-[acyl-carrier protein] <=> trans-Dec-2-enoyl-[acp] + H2O (R04535, EC 4.2.1.59). Catalysed by 3-hydroxyacyl-[acyl-carrier-protein] dehydratase: fabZ.
(16) trans-Dec-2-enoyl-[acp] <=> Decanoyl-[acp]. Decanoyl-[acp] + NAD+ <=> trans-Dec-2-enoyl-[acp] + NADH + H+ (R04961, EC 1.3.1.9). Catalysed by enoyl-[acyl-carrier protein] reductase I: DYGSA30_37870; enoyl-[acyl-carrier protein] reductase / trans-2-enoyl-CoA reductase (NAD+): fabV. Alternatively: Decanoyl-[acp] + NADP+ <=> trans-Dec-2-enoyl-[acp] + NADPH + H+ (R04962, EC 1.3.1.10). Catalysed by enoyl-[acyl-carrier protein] reductase I: DYGSA30_37870.
(17) Decanoyl-[acp] + Malonyl-[acyl-carrier protein] => 3-Oxododecanoyl-[acp]. Decanoyl-[acp] + Malonyl-[acyl-carrier protein] <=> 3-Oxododecanoyl-[acp] + CO2 + Acyl-carrier protein (R04963, EC 2.3.1.179, 2.3.1.41). Catalysed by 3-oxoacyl-[acyl-carrier-protein] synthase I: fabF_1, fabB, DYGSA30_39410; 3-oxoacyl-[acyl-carrier-protein] synthase II: fabF_2, fabF_3.
(18) 3-Oxododecanoyl-[acp] <=> (3R)-3-Hydroxydodecanoyl-[acyl-carrier protein]. (3R)-3-Hydroxydodecanoyl-[acyl-carrier protein] + NADP+ <=> 3-Oxododecanoyl-[acp] + NADPH + H+ (R04964, EC 1.1.1.100). Catalysed by 3-oxoacyl-[acyl-carrier protein] reductase: DYGSA30_06420, DYGSA30_09590, DYGSA30_20940, fabG, DYGSA30_39430, DYGSA30_39750.
(19) (3R)-3-Hydroxydodecanoyl-[acyl-carrier protein] <=> trans-Dodec-2-enoyl-[acp]. (3R)-3-Hydroxydodecanoyl-[acyl-carrier protein] <=> trans-Dodec-2-enoyl-[acp] + H2O (R04965, EC 4.2.1.59). Catalysed by 3-hydroxyacyl-[acyl-carrier-protein] dehydratase: fabZ.
(20) trans-Dodec-2-enoyl-[acp] <=> Dodecanoyl-[acyl-carrier protein]. Dodecanoyl-[acyl-carrier protein] + NAD+ <=> trans-Dodec-2-enoyl-[acp] + NADH + H+ (R04724, EC 1.3.1.9). Catalysed by enoyl-[acyl-carrier protein] reductase I: DYGSA30_37870; enoyl-[acyl-carrier protein] reductase / trans-2-enoyl-CoA reductase (NAD+): fabV. Alternatively: Dodecanoyl-[acyl-carrier protein] + NADP+ <=> trans-Dodec-2-enoyl-[acp] + NADPH + H+ (R04725, EC 1.3.1.10). Catalysed by enoyl-[acyl-carrier protein] reductase I: DYGSA30_37870.
(21) Dodecanoyl-[acyl-carrier protein] + Malonyl-[acyl-carrier protein] => 3-Oxotetradecanoyl-[acp]. Dodecanoyl-[acyl-carrier protein] + Malonyl-[acyl-carrier protein] <=> 3-Oxotetradecanoyl-[acp] + CO2 + Acyl-carrier protein (R04726, EC 2.3.1.179, 2.3.1.41). Catalysed by 3-oxoacyl-[acyl-carrier-protein] synthase I: fabF_1, fabB, DYGSA30_39410; 3-oxoacyl-[acyl-carrier-protein] synthase II: fabF_2, fabF_3.
(22) 3-Oxotetradecanoyl-[acp] <=> (3R)-3-Hydroxytetradecanoyl-[acyl-carrier protein]. (3R)-3-Hydroxytetradecanoyl-[acyl-carrier protein] + NADP+ <=> 3-Oxotetradecanoyl-[acp] + NADPH + H+ (R04566, EC 1.1.1.100). Catalysed by 3-oxoacyl-[acyl-carrier protein] reductase: DYGSA30_06420, DYGSA30_09590, DYGSA30_20940, fabG, DYGSA30_39430, DYGSA30_39750.
(23) (3R)-3-Hydroxytetradecanoyl-[acyl-carrier protein] <=> trans-Tetradec-2-enoyl-[acp]. (3R)-3-Hydroxytetradecanoyl-[acyl-carrier protein] <=> trans-Tetradec-2-enoyl-[acp] + H2O (R04568, EC 4.2.1.59). Catalysed by 3-hydroxyacyl-[acyl-carrier-protein] dehydratase: fabZ.
(24) trans-Tetradec-2-enoyl-[acp] <=> Tetradecanoyl-[acp]. Tetradecanoyl-[acp] + NAD+ <=> trans-Tetradec-2-enoyl-[acp] + NADH + H+ (R04966, EC 1.3.1.9). Catalysed by enoyl-[acyl-carrier protein] reductase I: DYGSA30_37870; enoyl-[acyl-carrier protein] reductase / trans-2-enoyl-CoA reductase (NAD+): fabV. Alternatively: Tetradecanoyl-[acp] + NADP+ <=> trans-Tetradec-2-enoyl-[acp] + NADPH + H+ (R04967, EC 1.3.1.10). Catalysed by enoyl-[acyl-carrier protein] reductase I: DYGSA30_37870.
(25) Tetradecanoyl-[acp] + Malonyl-[acyl-carrier protein] => 3-Oxohexadecanoyl-[acp]. Tetradecanoyl-[acp] + Malonyl-[acyl-carrier protein] <=> 3-Oxohexadecanoyl-[acp] + CO2 + Acyl-carrier protein (R04968, EC 2.3.1.179, 2.3.1.41). Catalysed by 3-oxoacyl-[acyl-carrier-protein] synthase I: fabF_1, fabB, DYGSA30_39410; 3-oxoacyl-[acyl-carrier-protein] synthase II: fabF_2, fabF_3.
(26) 3-Oxohexadecanoyl-[acp] <=> (3R)-3-Hydroxypalmitoyl-[acyl-carrier protein]. (3R)-3-Hydroxypalmitoyl-[acyl-carrier protein] + NADP+ <=> 3-Oxohexadecanoyl-[acp] + NADPH + H+ (R04543, EC 1.1.1.100). Catalysed by 3-oxoacyl-[acyl-carrier protein] reductase: DYGSA30_06420, DYGSA30_09590, DYGSA30_20940, fabG, DYGSA30_39430, DYGSA30_39750.
(27) (3R)-3-Hydroxypalmitoyl-[acyl-carrier protein] <=> trans-Hexadec-2-enoyl-[acp]. (3R)-3-Hydroxypalmitoyl-[acyl-carrier protein] <=> trans-Hexadec-2-enoyl-[acp] + H2O (R04544, EC 4.2.1.59). Catalysed by 3-hydroxyacyl-[acyl-carrier-protein] dehydratase: fabZ.
(28) trans-Hexadec-2-enoyl-[acp] <=> Hexadecanoyl-[acp]. Hexadecanoyl-[acp] + NAD+ <=> trans-Hexadec-2-enoyl-[acp] + NADH + H+ (R04969, EC 1.3.1.9). Catalysed by enoyl-[acyl-carrier protein] reductase I: DYGSA30_37870; enoyl-[acyl-carrier protein] reductase / trans-2-enoyl-CoA reductase (NAD+): fabV. Alternatively: Hexadecanoyl-[acp] + NADP+ <=> trans-Hexadec-2-enoyl-[acp] + NADPH + H+ (R04970, EC 1.3.1.10). Catalysed by enoyl-[acyl-carrier protein] reductase I: DYGSA30_37870.

Fatty acid biosynthesis, initiation (module M00082, complete in this genome):
(1) Acetyl-CoA <=> Malonyl-CoA. ATP + Acetyl-CoA + HCO3- <=> ADP + Orthophosphate + Malonyl-CoA (R00742, EC 6.4.1.2). Catalysed by acetyl-CoA carboxylase, biotin carboxylase subunit: accC_1 (DYGSA30_13330); acetyl-CoA carboxylase carboxyl transferase subunit alpha: accA (DYGSA30_41530); acetyl-CoA carboxylase carboxyl transferase subunit beta: accD_2 (DYGSA30_23140); acetyl-CoA carboxylase biotin carboxyl carrier protein: accB (DYGSA30_13340).
(2) Malonyl-CoA => Malonyl-[acyl-carrier protein]. Malonyl-CoA + Acyl-carrier protein <=> CoA + Malonyl-[acyl-carrier protein] (R01626, EC 2.3.1.39). Catalysed by [acyl-carrier-protein] S-malonyltransferase: fabD (DYGSA30_27040), DYGSA30_28780.
(3) From the substrate of step 1: Acetyl-CoA => Acetyl-[acyl-carrier protein]. Reaction R01624. No gene is listed for this step.
(4) Acetyl-[acyl-carrier protein] + Malonyl-[acyl-carrier protein] => Acetoacetyl-[acp]. Reaction R04355 (fabF_1, fabB, DYGSA30_39410, fabF_2, fabF_3), as in step 1 of module M00083.
  Alternative to steps 3-4: Acetyl-CoA + Malonyl-[acyl-carrier protein] => Acetoacetyl-[acp]. Acetyl-CoA + Malonyl-[acyl-carrier protein] <=> Acetoacetyl-[acp] + CoA + CO2 (R10707, EC 2.3.1.180). Catalysed by 3-oxoacyl-[acyl-carrier-protein] synthase III: fabH_1 (DYGSA30_10720), fabH_2 (DYGSA30_27030).

Further reactions:
  Hexadecanoic acid => Palmitoyl-CoA. ATP + Hexadecanoic acid + CoA <=> AMP + Palmitoyl-CoA + Diphosphate (R01280, EC 6.2.1.3). Catalysed by long-chain-fatty-acid---CoA ligase: rpfB (DYGSA30_27770).
  Acyl-[acyl-carrier protein] + Malonyl-[acyl-carrier protein] => 3-Oxoacyl-[acyl-carrier protein]. Acyl-[acyl-carrier protein] + Malonyl-[acyl-carrier protein] <=> 3-Oxoacyl-[acyl-carrier protein] + CO2 + Acyl-carrier protein (R02768, EC 2.3.1.179, 2.3.1.41). Catalysed by 3-oxoacyl-[acyl-carrier-protein] synthase I: fabF_1, fabB, DYGSA30_39410; 3-oxoacyl-[acyl-carrier-protein] synthase II: fabF_2, fabF_3.
  3-Oxoacyl-[acyl-carrier protein] <=> (3R)-3-Hydroxyacyl-[acyl-carrier protein]. (3R)-3-Hydroxyacyl-[acyl-carrier protein] + NADP+ <=> 3-Oxoacyl-[acyl-carrier protein] + NADPH + H+ (R02767, EC 1.1.1.100). Catalysed by 3-oxoacyl-[acyl-carrier protein] reductase: DYGSA30_06420, DYGSA30_09590, DYGSA30_20940, fabG, DYGSA30_39430, DYGSA30_39750.
  (3R)-3-Hydroxyacyl-[acyl-carrier protein] <=> trans-2,3-Dehydroacyl-[acyl-carrier protein]. (3R)-3-Hydroxyacyl-[acyl-carrier protein] <=> trans-2,3-Dehydroacyl-[acyl-carrier protein] + H2O (R10208, EC 4.2.1.59). Catalysed by 3-hydroxyacyl-[acyl-carrier-protein] dehydratase: fabZ.
  trans-2,3-Dehydroacyl-[acyl-carrier protein] <=> Acyl-[acyl-carrier protein]. Acyl-[acyl-carrier protein] + NAD+ <=> trans-2,3-Dehydroacyl-[acyl-carrier protein] + NADH + H+ (R01403, EC 1.3.1.9). Catalysed by enoyl-[acyl-carrier protein] reductase I: DYGSA30_37870; enoyl-[acyl-carrier protein] reductase / trans-2-enoyl-CoA reductase (NAD+): fabV.
  trans-2,3-Dehydroacyl-[acyl-carrier protein] <=> Acyl-[acyl-carrier protein]. Acyl-[acyl-carrier protein] + NADP+ <=> trans-2,3-Dehydroacyl-[acyl-carrier protein] + NADPH + H+ (R01404, EC 1.3.1.10). Catalysed by enoyl-[acyl-carrier protein] reductase I: DYGSA30_37870.
  Hexadecanoyl-[acp] + Malonyl-[acyl-carrier protein] => 3-Oxostearoyl-[acp]. Hexadecanoyl-[acp] + Malonyl-[acyl-carrier protein] <=> 3-Oxostearoyl-[acp] + Acyl-carrier protein + CO2 (R07762, EC 2.3.1.179, 2.3.1.41). Catalysed by 3-oxoacyl-[acyl-carrier-protein] synthase I: fabF_1, fabB, DYGSA30_39410; 3-oxoacyl-[acyl-carrier-protein] synthase II: fabF_2, fabF_3.
  3-Oxostearoyl-[acp] <=> (3R)-3-Hydroxyoctadecanoyl-[acyl-carrier protein]. 3-Oxostearoyl-[acp] + NADPH + H+ <=> (3R)-3-Hydroxyoctadecanoyl-[acyl-carrier protein] + NADP+ (R07763, EC 1.1.1.100). Catalysed by 3-oxoacyl-[acyl-carrier protein] reductase: DYGSA30_06420, DYGSA30_09590, DYGSA30_20940, fabG, DYGSA30_39430, DYGSA30_39750.
  (3R)-3-Hydroxyoctadecanoyl-[acyl-carrier protein] <=> (2E)-Octadecenoyl-[acp]. (3R)-3-Hydroxyoctadecanoyl-[acyl-carrier protein] <=> (2E)-Octadecenoyl-[acp] + H2O (R07764, EC 2.3.1.-, 4.2.1.-). Catalysed by 3-hydroxyacyl-[acyl-carrier-protein] dehydratase: fabZ.
  (2E)-Octadecenoyl-[acp] <=> Octadecanoyl-[acyl-carrier protein]. (2E)-Octadecenoyl-[acp] + NADH + H+ <=> Octadecanoyl-[acyl-carrier protein] + NAD+ (R07765, EC 1.3.1.9). Catalysed by enoyl-[acyl-carrier protein] reductase I: DYGSA30_37870.
  Long-chain fatty acid => Long-chain acyl-CoA. ATP + Long-chain fatty acid + CoA <=> AMP + Diphosphate + Long-chain acyl-CoA (R00390, EC 6.2.1.3). Catalysed by long-chain-fatty-acid---CoA ligase: rpfB.

Other genes on the map:
  acpC (DYGSA30_03400): (GenBank) acyl carrier protein [K02078]
  DYGSA30_03430: hypothetical protein [K02078]
  acpP_1 (DYGSA30_27060): (GenBank) acyl carrier protein [K02078]
  acpP_2 (DYGSA30_39270): (GenBank) acyl carrier protein [K02078]
  DYGSA30_39350: acyl carrier protein [K02078]
  DYGSA30_41230: hypothetical protein [K02078]

Modules complete in this genome:
  beta-Oxidation, acyl-CoA synthesis (M00086)
  Fatty acid biosynthesis, initiation (M00082)
  Fatty acid biosynthesis, elongation (M00083)
